Organism: Streptomyces mexicanus. Proteins placed by automatic annotation (unreviewed entries).

Member: ribonucleoside-diphosphate reductase (EC 1.17.4.1). Genes: H1R13_25065 (A0A7X1I3H1), H1R13_25070 (A0A7X1I3L7)
  a 2'-deoxyribonucleoside 5'-diphosphate + [thioredoxin]-disulfide + H2O = a ribonucleoside 5'-diphosphate + [thioredoxin]-dithiol [RHEA:23252]

Pathway: DNA replication (genetic information processing) in Streptomyces mexicanus.
